Organism: Trochodendron aralioides
Source: MapMan bin assignment (PLAZA 5.0)

Catalytic component (2):
TAR633G1022, TAR633G2439

Regulatory component (2):
TAR625G0969, TAR628G0169

MapMan bin: Cellular respiration > tricarboxylic acid cycle > isocitrate dehydrogenase heterodimer
Identifier: 2.3.3
Parent bin: Cellular respiration > tricarboxylic acid cycle
Child terms with annotated genes: Cellular respiration > tricarboxylic acid cycle > isocitrate dehydrogenase heterodimer > catalytic component (2); Cellular respiration > tricarboxylic acid cycle > isocitrate dehydrogenase heterodimer > regulatory component (2)
